Propanoate degradation in Streptomyces thermolilacinus SPC6

Class: Organic acid metabolism. Proteins placed by automatic annotation (unreviewed entries).

Member: aconitate hydratase (EC 4.2.1.3). Genes: J116_004680 (A0A1D3DZU9)
  citrate = D-threo-isocitrate [RHEA:10336]
Member: 3-isopropylmalate dehydratase (EC 4.2.1.33). Genes: leuC (J116_006945, A0A1D3DPK2)
  (2R,3S)-3-isopropylmalate = (2S)-2-isopropylmalate [RHEA:32287]
